Organism: Erigeron canadensis
Source: MapMan bin assignment (PLAZA 5.0)

Genes assigned to this bin (1):
- ECA246G4618

MapMan bin: Protein biosynthesis > ribosome biogenesis > large ribosomal subunit (LSU) > LSU processome > pre-60S ribosomal subunit nuclear assembly > regulatory GTPase (NOG1)
Identifier: 17.1.2.2.1.14
Parent bin: Protein biosynthesis > ribosome biogenesis > large ribosomal subunit (LSU) > LSU processome > pre-60S ribosomal subunit nuclear assembly
